UMP biosynthesis via de novo pathway in Rhizorhapis suberifaciens

Class: Pyrimidine metabolism. Proteins placed by automatic annotation (unreviewed entries).

Sub-pathway: (S)-dihydroorotate from bicarbonate
Step 1 of 3: carbamoyl-phosphate synthase (glutamine-hydrolyzing) (EC 6.3.5.5); glutaminase (EC 3.5.1.2). Genes: carA (HNQ99_000320, A0A840HQZ4)
  hydrogencarbonate + L-glutamine + 2 ATP + H2O = carbamoyl phosphate + L-glutamate + 2 ADP + phosphate + 2 H(+) [RHEA:18633]
  L-glutamine + H2O = L-glutamate + NH4(+) [RHEA:15889]
Step 1 of 3: carbamoyl-phosphate synthase (glutamine-hydrolyzing) (EC 6.3.5.5); carbamoyl-phosphate synthase (ammonia) (EC 6.3.4.16). Genes: carB (HNQ99_000322, A0A840HPR1)
  hydrogencarbonate + L-glutamine + 2 ATP + H2O = carbamoyl phosphate + L-glutamate + 2 ADP + phosphate + 2 H(+) [RHEA:18633]
  hydrogencarbonate + NH4(+) + 2 ATP = carbamoyl phosphate + 2 ADP + phosphate + 2 H(+) [RHEA:18029]
Step 2 of 3: aspartate carbamoyltransferase (EC 2.1.3.2). Genes: pyrB (HNQ99_000270, A0A840HQU0)
  carbamoyl phosphate + L-aspartate = N-carbamoyl-L-aspartate + phosphate + H(+) [RHEA:20013]

Sub-pathway: orotate from (S)-dihydroorotate (quinone route)
Step 1 of 1: dihydroorotate dehydrogenase (quinone) (EC 1.3.5.2). Genes: pyrD (HNQ99_001703, A0A840HV35)
  (S)-dihydroorotate + a quinone = orotate + a quinol [RHEA:30187]

Sub-pathway: UMP from orotate
Step 1 of 2: orotate phosphoribosyltransferase (EC 2.4.2.10). Genes: pyrE (HNQ99_000777, A0A840HSA0)
  orotidine 5'-phosphate + diphosphate = orotate + 5-phospho-alpha-D-ribose 1-diphosphate [RHEA:10380]
Step 2 of 2: orotidine-5'-phosphate decarboxylase (EC 4.1.1.23). Genes: HNQ99_002358 (A0A840HWT6)
  orotidine 5'-phosphate + H(+) = UMP + CO2 [RHEA:11596]
